Lipid IV(A) biosynthesis in Massilia violaceinigra

Class: Glycolipid biosynthesis. Proteins placed by automatic annotation (unreviewed entries).

Sub-pathway: lipid IV(A) from (3R)-3-hydroxytetradecanoyl-[acyl-carrier-protein] and UDP-N-acetyl-alpha-D-glucosamine
Step 1 of 6: acyl-[acyl-carrier-protein]--UDP-N-acetylglucosamine O-acyltransferase (EC 2.3.1.129). Genes: lpxA (CR152_21210, A0A2D2DP66)
  a (3R)-hydroxyacyl-[ACP] + UDP-N-acetyl-alpha-D-glucosamine = a UDP-3-O-[(3R)-3-hydroxyacyl]-N-acetyl-alpha-D-glucosamine + holo-[ACP] [RHEA:67812]
Step 2 of 6: UDP-3-O-acyl-N-acetylglucosamine deacetylase (EC 3.5.1.108). Genes: lpxC (CR152_08075, A0A2D2DHM7)
  a UDP-3-O-[(3R)-3-hydroxyacyl]-N-acetyl-alpha-D-glucosamine + H2O = a UDP-3-O-[(3R)-3-hydroxyacyl]-alpha-D-glucosamine + acetate [RHEA:67816]
Step 4 of 6: UDP-2,3-diacylglucosamine diphosphatase (EC 3.6.1.54). Genes: lpxH (CR152_27040, A0A2D2DS01)
  UDP-2-N,3-O-bis[(3R)-3-hydroxytetradecanoyl]-alpha-D-glucosamine + H2O = 2-N,3-O-bis[(3R)-3-hydroxytetradecanoyl]-alpha-D-glucosaminyl 1-phosphate + UMP + 2 H(+) [RHEA:25213]
Step 6 of 6: tetraacyldisaccharide 4'-kinase (EC 2.7.1.130). Genes: lpxK (CR152_31585, A0A2D2DU94)
  a lipid A disaccharide + ATP = a lipid IVA + ADP + H(+) [RHEA:67840]
